CDP-diacylglycerol biosynthesis in Mucor plumbeus

Class: Phospholipid metabolism. Proteins placed by automatic annotation (unreviewed entries).

Sub-pathway: CDP-diacylglycerol from sn-glycerol 3-phosphate
Step 3 of 3: phosphatidate cytidylyltransferase (EC 2.7.7.41). Genes: INT46_006871 (A0A8H7R4H9), INT46_006136 (A0A8H7RED6), INT46_004636 (A0A8H7RG99)
  a 1,2-diacyl-sn-glycero-3-phosphate + CTP + H(+) = a CDP-1,2-diacyl-sn-glycerol + diphosphate [RHEA:16229]

Not placed at a step:
Other members. Genes: INT46_011952 (A0A8H7R3U4)
